A KEGG organism pathway
Organism: Polynucleobacter antarcticus (Prokaryotes > Bacteria > Betaproteobacteria > Polynucleobacter)
The steps and any description are KEGG's general ones. This genome's genes are matched to them by orthology.
Only part of this genome's gene assignments is listed here.

Reaction sequence 1
1) D-Glucose 1-phosphate => dTDP-glucose. dTTP + D-Glucose 1-phosphate <=> Diphosphate + dTDP-glucose (R02328, EC 2.7.7.24). Catalysed by glucose-1-phosphate thymidylyltransferase: rfbA (DCO16_01585).
2) dTDP-glucose => dTDP-4-oxo-6-deoxy-D-glucose. dTDP-glucose <=> dTDP-4-oxo-6-deoxy-D-glucose + H2O (R06513, EC 4.2.1.46). Catalysed by dTDP-glucose 4,6-dehydratase: rfbB (DCO16_01575).
3) dTDP-4-oxo-6-deoxy-D-glucose <=> dTDP-4-dehydro-beta-L-rhamnose (R06514, EC 5.1.3.13). Catalysed by dTDP-4-dehydrorhamnose 3,5-epimerase: rfbC (DCO16_01590).
4) dTDP-4-dehydro-beta-L-rhamnose => dTDP-L-rhamnose. dTDP-L-rhamnose + NADP+ <=> dTDP-4-dehydro-beta-L-rhamnose + NADPH + H+ (R02777, EC 1.1.1.133). Catalysed by dTDP-4-dehydrorhamnose reductase: rfbD (DCO16_01580).

The pathway described above: Polyketide sugar unit biosynthesis - Polynucleobacter antarcticus
KEGG pathway pani00523
Class: Metabolism > Metabolism of terpenoids and polyketides

Modules complete in this genome
* dTDP-L-Rha biosynthesis, Glc-1P => dTDP-L-Rha (M00793)
